# Cationic antimicrobial peptide (CAMP) resistance - Paraburkholderia acidisoli
KEGG pathway pacs01503
Organism: Paraburkholderia acidisoli (Prokaryotes > Bacteria > Betaproteobacteria > Paraburkholderia)
Genes are placed on KEGG's reference pathway by orthology. The organism may not use every step.
Class: Human Diseases > Drug resistance: antimicrobial

Cationic antimicrobial peptides (CAMPs) play an important role in host defense against microbial infection and are key components of the innate immune response. These are found among all classes of life ranging from prokaryotes to humans. In addition to the natural peptides, thousands of synthetic variants have been produced. CAMPs weaken the integrity of the bacterial inner and outer membranes and subsequently kill bacterial cells. On the other hand, bacteria have developed a number of mechanisms against CAMPs. These resistance mechanisms include decreased affinity to CAMPs by substitution of anionic cell surface constituents with cationic molecules; biosynthesis and crosslinking of cell envelope components; external trapping mechanisms that bind or neutralize the CAMPs by direct secretion of proteins, or the release of CAMPs binding molecules from the host cell surface; membrane efflux pumps; and production of peptidases.

[Interactions and regulation (reference wiring, genes placed by orthology)]
FAZ98_00375 [acrA] group (FAZ98_00375 [acrA], FAZ98_11160 [acrA], FAZ98_17420 [acrA], FAZ98_20540 [acrA], FAZ98_22215 [acrA], FAZ98_28440 [acrA], FAZ98_29210 [acrA], FAZ98_33210 [acrA]) binds FAZ98_00380 [acrB] group (FAZ98_00380 [acrB], FAZ98_11155 [acrB], FAZ98_14585 [acrB], FAZ98_17415 [acrB], FAZ98_20535 [acrB], FAZ98_22220 [acrB], FAZ98_28435 [acrB], FAZ98_29215 [acrB], FAZ98_33205 [acrB]).
The complex of FAZ98_00375 [acrA] group + FAZ98_00380 [acrB] group binds FAZ98_06420 [tolC].
lpxA activates KDO2-lipid A.

[Genes]
FAZ98_04025: antimicrobial peptide resistance and lipid A acylation PagP [K12973; EC 2.3.1.251]
FAZ98_07570: 4-deoxy-4-formamido-L-arabinose-phosphoundecaprenol deformylase [K13014; EC 3.5.1.-]
FAZ98_02625: AMIN domain-containing protein [K01448; EC 3.5.1.28]
FAZ98_09305: Do family serine endopeptidase [K04771; EC 3.4.21.107]
FAZ98_11185: Do family serine endopeptidase [K04771; EC 3.4.21.107]
FAZ98_00915: thioredoxin domain-containing protein [K03673; EC 1.8.4.15]
FAZ98_05875: peptidyl-prolyl cis-trans isomerase [K03767; EC 5.2.1.8]
FAZ98_00375: efflux RND transporter periplasmic adaptor subunit [K03585]
FAZ98_11160: efflux RND transporter periplasmic adaptor subunit [K03585]
FAZ98_17420: efflux RND transporter periplasmic adaptor subunit [K03585]
FAZ98_20540: efflux RND transporter periplasmic adaptor subunit [K03585]
FAZ98_22215: efflux RND transporter periplasmic adaptor subunit [K03585]
FAZ98_28440: efflux RND transporter periplasmic adaptor subunit [K03585]
FAZ98_29210: efflux RND transporter periplasmic adaptor subunit [K03585]
FAZ98_33210: efflux RND transporter periplasmic adaptor subunit [K03585]
FAZ98_00380: MMPL family transporter [K18138]
FAZ98_11155: efflux RND transporter permease subunit [K18138]
FAZ98_14585: efflux RND transporter permease subunit [K18138]
FAZ98_17415: efflux RND transporter permease subunit [K18138]
FAZ98_20535: AcrB/AcrD/AcrF family protein [K18138]
FAZ98_22220: multidrug efflux RND transporter permease subunit [K18138]
FAZ98_28435: MMPL family transporter [K18138]
FAZ98_29215: AcrB/AcrD/AcrF family protein [K18138]
FAZ98_33205: AcrB/AcrD/AcrF family protein [K18138]
FAZ98_06420: TolC family outer membrane protein [K12340]
lpxA (FAZ98_06235): acyl-ACP--UDP-N-acetylglucosamine O-acyltransferase [K00677; EC 2.3.1.129]
mprF (FAZ98_19370): bifunctional lysylphosphatidylglycerol flippase/synthetase MprF [K14205; EC 2.3.2.3]
